L-proline biosynthesis in Amycolatopsis sulphurea

Class: Amino-acid biosynthesis. Proteins placed by automatic annotation (unreviewed entries).

Sub-pathway: L-glutamate 5-semialdehyde from L-glutamate
Step 1 of 2: glutamate 5-kinase (EC 2.7.2.11). Genes: proB (ATK36_5566, A0A2A9FIL5)
  L-glutamate + ATP = L-glutamyl 5-phosphate + ADP [RHEA:14877]

Sub-pathway: L-proline from L-glutamate 5-semialdehyde
Step 1 of 1: pyrroline-5-carboxylate reductase (EC 1.5.1.2). Genes: proC (ATK36_2865, A0A2A9FAK7)
  L-proline + NADP(+) = (S)-1-pyrroline-5-carboxylate + NADPH + 2 H(+) [RHEA:14109]
  L-proline + NAD(+) = (S)-1-pyrroline-5-carboxylate + NADH + 2 H(+) [RHEA:14105]

Not placed at a step:
Other members. Genes: ATK36_0099 (A0A2A9G1A7)
